Organism: Trifolium pratense
Source: MapMan bin assignment (PLAZA 5.0)

Phase (13):
TPR.G14742, TPR.G1627, TPR.G23759, TPR.G29002, TPR.G2924, TPR.G3296, TPR.G33313, TPR.G33342, TPR.G33353, TPR.G33636, TPR.G33638, TPR.G8746, TPR.G9068

Phase (7):
TPR.G10408 TPR.G12900 TPR.G31327 TPR.G38298 TPR.G39334 TPR.G6999 TPR.G9718

MapMan bin: Carbohydrate metabolism > oxidative pentose phosphate pathway
Identifier: 3.9
Parent bin: Carbohydrate metabolism
Child terms with annotated genes: Carbohydrate metabolism > oxidative pentose phosphate pathway > oxidative phase (13); Carbohydrate metabolism > oxidative pentose phosphate pathway > non-oxidative phase (7)
